Pathway: Bacterial secretion system - Rickettsia oklahomensis
KEGG pathway rof03070
Organism: Rickettsia oklahomensis (Prokaryotes > Bacteria > Alphaproteobacteria > Rickettsia)
Genes are placed on KEGG's reference pathway by orthology. The organism may not use every step.
Only part of this genome's gene assignments is listed here.
Class: Environmental Information Processing > Membrane transport

Gram-negative bacteria secrete a wide range of proteins whose functions include biogenesis of organelles, such as pilli and flagella, nutrient acquisition, virulence, and efflux of drugs and other toxins. Six distinct secretion systems have been shown to mediate protein export through the inner and outer membranes of Gram-negative bacteria. These pathways are highly conserved throughout the Gram-negative bacterial species. In Gram-positive bacteria, secreted proteins are commonly translocated across the single membrane by the Sec pathway or the two-arginine (Tat) pathway.

Genes:
  secA (AAGW17_05025): preprotein translocase subunit SecA [K03070; EC 7.4.2.8]
  secB (AAGW17_01895): preprotein translocase subunit SecB [K03071]
  secE (AAGW17_02220): preprotein translocase subunit SecE [K03073]
  secF (AAGW17_02115): preprotein translocase subunit SecF [K03074]
  secG (AAGW17_01940): preprotein translocase subunit SecG [K03075]
  secY (AAGW17_00230): preprotein translocase subunit SecY [K03076]
  ffh (AAGW17_02295): signal recognition particle subunit SRP54 [K03106; EC 3.6.5.4]
  ftsY (AAGW17_00910): fused signal recognition particle receptor [K03110]
  tatC (AAGW17_00940): sec-independent protein translocase protein TatC [K03118]
  virB11 (AAGW17_03160): type IV secretion system protein VirB11 [K03196; EC 7.4.2.8]
  yajC (AAGW17_05080): preprotein translocase subunit YajC [K03210]
  yidC (AAGW17_01775): YidC/Oxa1 family membrane protein insertase [K03217]
